CTP biosynthesis via salvage pathway in Oryzias melastigma

Class: Pyrimidine metabolism. Proteins placed by automatic annotation (unreviewed entries).

Sub-pathway: CTP from cytidine
Step 1 of 3: uridine/cytidine kinase (EC 2.7.1.48). Genes: ENSOMEG00000011122.1 (A0A3B3BYG0), ENSOMEG00000002978.1 (A0A3B3D0L4)
  uridine + ATP = UMP + ADP + H(+) [RHEA:16825]
  cytidine + ATP = CMP + ADP + H(+) [RHEA:24674]
Step 1 of 3: uridine/cytidine kinase (EC 2.7.1.48). Genes: ENSOMEG00000000238.1 (A0A3B3BSC6)
  cytidine + ATP = CMP + ADP + H(+) [RHEA:24674]
  uridine + ATP = UMP + ADP + H(+) [RHEA:16825]
